Tyrosine metabolism - Stieleria bergensis SV_7m_r
KEGG pathway sber00350
Organism: Stieleria bergensis SV_7m_r (Prokaryotes > Bacteria > Planctomycetota > Pirellulales)
Projected from a reference pathway through KEGG orthologs, so not all of it need apply to this organism.
Only part of this genome's gene assignments is listed here.
Class: Metabolism > Amino acid metabolism

Reactions
L-Tyrosine <=> 3-(4-Hydroxyphenyl)pyruvate. L-Tyrosine + 2-Oxoglutarate <=> 3-(4-Hydroxyphenyl)pyruvate + L-Glutamate (R00734, EC 2.6.1.9). Catalysed by histidinol-phosphate aminotransferase: hisC (SV7mr_08700).
